Organism: Paraburkholderia antibiotica. Proteins placed by automatic annotation (unreviewed entries).

Sub-pathway: phenylpyruvate from prephenate
Step 1 of 1: prephenate dehydratase (EC 4.2.1.51); chorismate mutase (EC 5.4.99.5). Genes: pheA (HHL14_01200, A0A7X9X1S1)
  prephenate + H(+) = 3-phenylpyruvate + CO2 + H2O [RHEA:21648]
  chorismate = prephenate [RHEA:13897]

Pathway: L-phenylalanine biosynthesis (amino-acid biosynthesis) in Paraburkholderia antibiotica.
